Organism: Glycine max
Source: MapMan bin assignment (MapMan store resource 533)

Genes assigned to this bin (5):
LOC100783847, LOC100792507, LOC100794975, LOC100799606, LOC100811622

MapMan bin: RNA processing > pre-RNA splicing > U2-type-intron-specific major spliceosome > U2 small nuclear ribonucleoprotein particle (snRNP) > U2AF pre-RNA splicing auxiliary factor heterodimer > small subunit U2AF1/U2AF35
Identifier: 16.1.1.2.10.1
Parent bin: RNA processing > pre-RNA splicing > U2-type-intron-specific major spliceosome > U2 small nuclear ribonucleoprotein particle (snRNP) > U2AF pre-RNA splicing auxiliary factor heterodimer
